# Homologous recombination - Ascochyta rabiei
KEGG pathway arab03440
Organism: Ascochyta rabiei (Eukaryotes > Fungi > Ascomycetes > Dothideomycetes)
Derived from the reference map by orthology, which does not show that the pathway is active here.
Class: Genetic Information Processing > Replication and repair

[Interactions and regulation (reference wiring, genes placed by orthology)]
* EKO05_0003639 [RAD50] binds EKO05_0001401 [MRE11].

[Genes]
* EKO05_0003639: DNA repair protein rad50 [K10866; EC 3.6.-.-]
* EKO05_0001401: meiotic recombination [K10865]
* EKO05_0005209: Non-specific serine/threonine protein kinase [K04728; EC 2.7.11.1]
* EKO05_0001716: 26S proteasome complex subunit [K10881]
* EKO05_0008769: DNA repair protein rhp57 [K10958]
* EKO05_0000568: Replication factor A protein 1 [K07466]
* EKO05_0001517: Replication factor A protein 2 [K10739]
* EKO05_0007608: uncharacterized protein [K10740]
* EKO05_0001365: RecA recombinase Rhp51 [K04482]
* EKO05_0007374: DNA repair protein rad52 [K10873]
* EKO05_0000487: DNA-dependent ATPase protein rad54 [K10875; EC 5.6.2.-]
* EKO05_0006855: helicase [K10877; EC 5.6.2.-]
* EKO05_0007659: DNA-directed DNA polymerase [K02327; EC 2.7.7.7]
* EKO05_0008031: DNA polymerase delta small subunit Cdc1 [K02328]
* EKO05_0009277: uncharacterized protein [K03505]
* EKO05_0009852: DNA helicase [K10901; EC 5.6.2.4]
* EKO05_0003229: DNA topoisomerase [K03165; EC 5.6.2.1]
